Organism: Colletotrichum asianum. Proteins placed by automatic annotation (unreviewed entries).

Sub-pathway: lanosterol from farnesyl diphosphate
Step 1 of 3: squalene synthase (EC 2.5.1.21). Genes: GQ607_004747 (A0A8H3WFQ1)
  2 (2E,6E)-farnesyl diphosphate + NADPH + H(+) = squalene + 2 diphosphate + NADP(+) [RHEA:32295]
  2 (2E,6E)-farnesyl diphosphate + NADH + H(+) = squalene + 2 diphosphate + NAD(+) [RHEA:32299]
Step 2 of 3: squalene monooxygenase (EC 1.14.14.17). Genes: GQ607_002576 (A0A8H3WQQ0)
  squalene + reduced [NADPH--hemoprotein reductase] + O2 = (S)-2,3-epoxysqualene + oxidized [NADPH--hemoprotein reductase] + H2O + H(+) [RHEA:25282]

Pathway: lanosterol biosynthesis (terpene metabolism) in Colletotrichum asianum.
